Organism: Eragrostis curvula. Proteins placed by automatic annotation (unreviewed entries).

Sub-pathway: lanosterol from farnesyl diphosphate
Step 1 of 3: squalene synthase (EC 2.5.1.21). Genes: EJB05_03974 (A0A5J9W894)
  2 (2E,6E)-farnesyl diphosphate + NADPH + H(+) = squalene + 2 diphosphate + NADP(+) [RHEA:32295]
  2 (2E,6E)-farnesyl diphosphate + NADH + H(+) = squalene + 2 diphosphate + NAD(+) [RHEA:32299]
Step 1 of 3: squalene synthase (EC 2.5.1.21). Genes: EJB05_03954 (A0A5J9WAV5)
  2 (2E,6E)-farnesyl diphosphate + NADH + H(+) = squalene + 2 diphosphate + NAD(+) [RHEA:32299]
  2 (2E,6E)-farnesyl diphosphate + NADPH + H(+) = squalene + 2 diphosphate + NADP(+) [RHEA:32295]

Not placed at a step:
Other members. Genes: EJB05_07453 (A0A5J9WKE7)

Pathway: lanosterol biosynthesis (terpene metabolism) in Eragrostis curvula.
